Acinetobacter soli AS645

Carbohydrate-active enzymes of this genome, by CAZy family (locus or protein name [GenBank protein]).
Taxonomy ID: 487316
Lineage: cellular organisms; Bacteria; Pseudomonadati; Pseudomonadota; Gammaproteobacteria; Moraxellales; Moraxellaceae; Acinetobacter
Glycoside Hydrolases (GH) in 10 proteins; GlycosylTransferases (GT) in 24 proteins; Carbohydrate Esterases (CE) in 1 proteins; Carbohydrate-Binding Modules (CBM) in 3 proteins

GH3 (1): PYR73_02335 (NagZ) [WEI09991.1]
GH10 (1): PYR73_00485 (fragment) [WEI10852.1]
GH23 (3): PYR73_13830 [WEI10994.1]; PYR73_04265 [WEI10252.1]; PYR73_07430 [WEI10923.1]
GH103 (1): PYR73_16305 [WEI11023.1]
GH108 (1): PYR73_05610 [WEI10452.1]
GHnc (2): PYR73_17640 (fragment) [WEI11124.1]; PYR73_06515 [WEI10581.1]
GT2 (10): PYR73_18580 [WEI11343.1]; PYR73_11000 [WEI08909.1]; PYR73_00495 (fragment) [WEI09736.1]; PYR73_00455 (fragment) [WEI09731.1]; PYR73_00465 (fragment) [WEI09732.1]; PYR73_11370 (PgaC) [WEI08965.1]; PYR73_00255 [WEI10848.1]; PYR73_02430 [WEI10005.1]; PYR73_02610 [WEI10867.1]; PYR73_00235 (fragment) [WEI09700.1]
GT2+GT2 (1): PYR73_00460 (fragment) [WEI10851.1]
GT4 (4): PYR73_00285 [WEI09709.1]; PYR73_00250 [WEI09703.1]; PYR73_00290 [WEI09710.1]; PYR73_00295 [WEI09711.1]
GT20 (1): PYR73_18570 [WEI11342.1]
GT25 (1): PYR73_02625 [WEI10029.1]
GT28 (1): PYR73_15330 (MurG) [WEI09531.1]
GT51 (1): PYR73_06675 (MrcB) [WEI10600.1]
GT107+GT107 (1): PYR73_00505 (fragment) [WEI09738.1]
GT119 (2): PYR73_06525 (RodA) [WEI10582.1]; PYR73_01160 (FtsW) [WEI09829.1]
GTnc (2): PYR73_02630 (fragment) [WEI10868.1]; PYR73_00230 [WEI09699.1]
CE4+GH153 (1): PYR73_11375 (PgaB) [WEI08966.1]
CBM50 (3): PYR73_00860 [WEI09793.1]; PYR73_12105 (LysM) [WEI10980.1]; PYR73_10405 [WEI08838.1]